Organism: Paracoccus contaminans. Proteins placed by automatic annotation (unreviewed entries).

Sub-pathway: (S)-malate from isocitrate
Step 2 of 2: malate synthase (EC 2.3.3.9). Genes: glcB (B0A89_08070, A0A1W6CXL2)
  glyoxylate + acetyl-CoA + H2O = (S)-malate + CoA + H(+) [RHEA:18181]

Pathway: glyoxylate cycle (carbohydrate metabolism) in Paracoccus contaminans.
